# miR-324-5p (seed GCAUCCC)

Organism: Macaca mulatta
Source: TargetScanHuman 8.0
Method: default predictions from seed matches in 3' UTRs; a lower score predicts stronger repression; sites lie in this species' sequence aligned to the human 3' UTR, and genes are matched by the human symbol

Members: mml-miR-324-5p CGCAUCCCCUAGGGCAUUGGUGU

Cumulative weighted context++ score -0.4 or lower (21):
- RCAN1 (regulator of calcineurin 1)
- ZFX (zinc finger protein X-linked)
- DBN1 (drebrin 1)
- BRD2 (bromodomain containing 2)
- MOCS1 (molybdenum cofactor synthesis 1)
- TMEM135 (transmembrane protein 135)
- CAMKV (CaM kinase like vesicle associated)
- CUEDC2 (CUE domain containing 2)
- VDAC1 (voltage dependent anion channel 1)
- PCYT1B (phosphate cytidylyltransferase 1B, choline)
- USP6NL (USP6 N-terminal like)
- NCAN (neurocan)
- MGAT3 (beta-1,4-mannosyl-glycoprotein 4-beta-N-acetylglucosaminyltransferase)
- AMHR2 (anti-Mullerian hormone receptor type 2)
- TAFA2 (TAFA chemokine like family member 2)
- SOX1 (SRY-box transcription factor 1)
- SLCO3A1 (solute carrier organic anion transporter family member 3A1)
- C2H3orf18 (chromosome 2 C3orf18 homolog)
- KLF7 (KLF transcription factor 7)
- TMCC1 (transmembrane and coiled-coil domain family 1)
- PSME3 (proteasome activator subunit 3)

Score from -0.4 to -0.2 (61):
AP1G1, DAND5, PBX1, NIPBL, ZC3H4, ST6GAL2, RGP1, GJC1, YOD1, APP, WNT2B, MMP19, EYA4, RBM18, SHCBP1, TMEM229B, PHC1, RAP1A, ELAVL1, GPR107, ITGA9, KCNC3, AMER1, MEMO1, GPX3,
RNF44, GDF6, SEPTIN3, KLF3, SETD5, SMARCD1, MIP, CDS1, SP1, KIAA0513, CFAP73, NUP43, UNC5C, TBC1D16, CTDNEP1, RNF214, KCTD20, GON4L, GGT7, CBX6, ARF3, ABRAXAS2, NAPB, RYBP, SHPK,
PCDH19, DGKH, DLG4, GAN, SLITRK4, KLF13, ABL2, LMX1A, RP11-644F5.10, ARHGAP36, RBM38

Score weaker than -0.2, or not scored (61):
- AC011484.1
- AKT2 (AKT serine/threonine kinase 2)
- APOLD1 (apolipoprotein L domain containing 1)
- ARHGAP19-SLIT1
- ATG9B (autophagy related 9B)
- CCM2L (CCM2 like scaffold protein)
- CCNT1 (cyclin T1)
- CDC42BPA (CDC42 binding protein kinase alpha)
- CDK16 (cyclin dependent kinase 16)
- CHD1 (chromodomain helicase DNA binding protein 1)
- CHIC1 (cysteine rich hydrophobic domain 1)
- CHMP4C (charged multivesicular body protein 4C)
- CLCN4 (chloride voltage-gated channel 4)
- CNOT2 (CCR4-NOT transcription complex subunit 2)
- DGCR2 (DiGeorge syndrome critical region gene 2)
- DNAAF9 (dynein axonemal assembly factor 9)
- ESS2 (ess-2 splicing factor homolog)
- EXT2 (exostosin glycosyltransferase 2)
- FBXL2 (F-box and leucine rich repeat protein 2)
- FBXO11 (F-box protein 11)
- FCHSD1 (FCH and double SH3 domains 1)
- FYN (FYN proto-oncogene, Src family tyrosine kinase)
- FYTTD1 (forty-two-three domain containing 1)
- GRIK3 (glutamate ionotropic receptor kainate type subunit 3)
- HECW2 (HECT, C2 and WW domain containing E3 ubiquitin protein ligase 2)
- HMGB3 (high mobility group box 3)
- HNRNPA3 (heterogeneous nuclear ribonucleoprotein A3)
- INSIG2 (insulin induced gene 2)
- KAZN (kazrin, periplakin interacting protein)
- LDLRAD4 (low density lipoprotein receptor class A domain containing 4)
- LGI2 (leucine rich repeat LGI family member 2)
- MAP3K9 (mitogen-activated protein kinase kinase kinase 9)
- MCTS1 (MCTS1 re-initiation and release factor)
- MEF2D (myocyte enhancer factor 2D)
- METAP2 (methionyl aminopeptidase 2)
- MID2 (midline 2)
- MYPN (myopalladin)
- NFAT5 (nuclear factor of activated T cells 5)
- NRG2 (neuregulin 2)
- PARVB (parvin beta)
- PLPP3 (phospholipid phosphatase 3)
- PPTC7 (protein phosphatase targeting COQ7)
- PTPN4 (protein tyrosine phosphatase non-receptor type 4)
- PTPRD (protein tyrosine phosphatase receptor type D)
- PTPRF (protein tyrosine phosphatase receptor type F)
- RBFOX2 (RNA binding fox-1 homolog 2)
- RNF169 (ring finger protein 169)
- SAMD8 (sterile alpha motif domain containing 8)
- SBNO1 (strawberry notch homolog 1)
- SERPINH1 (serpin family H member 1)
- SETBP1 (SET binding protein 1)
- SLC35F1 (solute carrier family 35 member F1)
- SLC43A2 (solute carrier family 43 member 2)
- SMURF2 (SMAD specific E3 ubiquitin protein ligase 2)
- SUPT6H (SPT6 homolog, histone chaperone and transcription elongation factor)
- TAF1 (TATA-box binding protein associated factor 1)
- TET3 (tet methylcytosine dioxygenase 3)
- TP53INP2 (tumor protein p53 inducible nuclear protein 2)
- UBE2F (ubiquitin conjugating enzyme E2 F (putative))
- USP2 (ubiquitin specific peptidase 2)
- ZHX3 (zinc fingers and homeoboxes 3)
